Phosphatidylcholine biosynthesis in Ostreococcus lucimarinus

Organism: Ostreococcus lucimarinus. PlantSEED functional roles with their genes and reactions; genes were assigned by protein similarity to curated Arabidopsis enzymes.

Choline kinase (EC 2.7.1.32)
  genes: 42574
  ATP + Choline <=> ADP + H+ + Phosphocholine
Diacylglycerol cholinephosphotransferase (EC 2.7.8.2)
  genes: 8198, 93031
  CDPcholine + 1,2-Diacyl-sn-glycerol <=> CMP + H+ + Lecithin

Class: Lipids

MetaCyc pathways covered: phosphatidylcholine biosynthesis I; phosphatidylcholine biosynthesis II; phosphatidylcholine biosynthesis III; phosphatidylcholine biosynthesis IV